GDP-L-fucose biosynthesis via de novo pathway in Tepidimonas sediminis

Class: Nucleotide-sugar biosynthesis. Proteins placed by automatic annotation (unreviewed entries).

Sub-pathway: GDP-L-fucose from GDP-alpha-D-mannose
Step 2 of 2: GDP-L-fucose synthase (EC 1.1.1.271). Genes: fcl (Tsedi_02328, A0A554WGQ3)
  GDP-beta-L-fucose + NADP(+) = GDP-4-dehydro-alpha-D-rhamnose + NADPH + H(+) [RHEA:18885]
